Protoporphyrin-IX biosynthesis in Methanosalsum zhilinae DSM 4017

Class: Porphyrin-containing compound metabolism. Proteins placed by automatic annotation (unreviewed entries).

Sub-pathway: 5-aminolevulinate from L-glutamyl-tRNA(Glu)
Step 1 of 2: glutamyl-tRNA reductase (EC 1.2.1.70). Genes: hemA (Mzhil_1494, F7XP41)
  (S)-4-amino-5-oxopentanoate + tRNA(Glu) + NADP(+) = L-glutamyl-tRNA(Glu) + NADPH + H(+) [RHEA:12344]
Step 2 of 2: glutamate-1-semialdehyde 2,1-aminomutase (EC 5.4.3.8). Genes: hemL (Mzhil_1496, F7XP43)
  (S)-4-amino-5-oxopentanoate = 5-aminolevulinate [RHEA:14265]

Sub-pathway: coproporphyrinogen-III from 5-aminolevulinate
Step 1 of 4: porphobilinogen synthase (EC 4.2.1.24). Genes: Mzhil_1495 (F7XP42)
  2 5-aminolevulinate = porphobilinogen + 2 H2O + H(+) [RHEA:24064]
Step 2 of 4: hydroxymethylbilane synthase (EC 2.5.1.61). Genes: hemC (Mzhil_1497, F7XP44)
  4 porphobilinogen + H2O = hydroxymethylbilane + 4 NH4(+) [RHEA:13185]
